Folate biosynthesis in Acetobacter sp. CAG:977 (metagenomic species pangenome msp_0895)
Subsystem of Gut microbiome atlas model msp_0895, a genome-scale metabolic model of Acetobacter sp. CAG:977 (metagenomic species pangenome msp_0895). It holds 6 reactions.
The model file names no subsystems; reactions are grouped by the subsystem or pathway that their identifiers have in BiGG, VMH, KEGG or MetaCyc, so a group may be only a fragment of its pathway.

- ATP + L-Glutamate + Tetrahydrofolate -> ADP + Phosphate + H+ + THF-L-glutamate in the cytosol. Tetrahydrofolate:L-glutamate gamma-ligase (ADP-forming) (EC 6.3.2.17), no gene assigned.
- ABEE + 6-hydroxymethyl dihydropterin -> H2O + Dihydropteroate in the cytosol. 2-Amino-4-hydroxy-6-hydroxymethyl-7,8-dihydropteridine:4- (EC 2.5.1.15), no gene assigned.
- ATP + L-Glutamate + Dihydropteroate -> ADP + Phosphate + H+ + Dihydrofolate in the cytosol. 7,8-dihydropteroate:L-glutamate ligase (ADP-forming) (EC 6.3.2.12, 6.3.2.17), no gene assigned.
- ATP + 6-hydroxymethyl dihydropterin -> AMP + 2-Amino-4-hydroxy-6-hydroxymethyl-7-8-dihydropteridinediphosphate in the cytosol. ATP:2-amino-4-hydroxy-6-hydroxymethyl-7,8-dihydropteridine (EC 2.7.6.3), no gene assigned.
- ABEE + 2-Amino-4-hydroxy-6-hydroxymethyl-7-8-dihydropteridinediphosphate -> PPi + Dihydropteroate in the cytosol. 2-Amino-4-hydroxy-6-hydroxymethyl-7,8-dihydropteridine- (EC 2.5.1.15), no gene assigned.
- 3 H2O + 7,8-Dihydroneopterin 3'-triphosphate -> 3 Phosphate + 3 H+ + Dihydroneopterin in the cytosol. 2-Amino-4-hydroxy-6-(erythro-1,2,3-trihydroxypropyl) (EC 3.1.3.1), no gene assigned.